Oxidative Phosphorylation in Xanthomonas sacchari R1
Subsystem of EMBL GEMs Xanthomonas sacchari R1, a genome-scale metabolic model of Xanthomonas sacchari R1. It holds 21 reactions and 39 genes.
The model file names no subsystems; reactions are grouped by the subsystem or pathway that their identifiers have in BiGG, VMH, KEGG or MetaCyc, so a group may be only a fragment of its pathway.

- ADP [cytosol] + Phosphate [cytosol] + 4 H+ [periplasm] -> ATP [cytosol] + 3 H+ [cytosol] + H2O [cytosol]. ATP synthase (four protons for one ATP) (periplasm) (EC 3.6.3.14), encoded by atpE [WP_010340497_1] and WP_017910291.1 and WP_017910292.1 and WP_017910294.1 and WP_017910295.1 and WP_017910296.1 and WP_026143773.1 and WP_043093385.1.
- 2 H+ [cytosol] + 0.5 O2 [cytosol] + Ubiquinol-8 [cytosol] -> H2O [cytosol] + Ubiquinone-8 [cytosol] + 2 H+ [periplasm]. Cytochrome oxidase bd (ubiquinol-8: 2 protons) (periplasm), encoded by WP_017910339.1 and WP_043093787.1.
- 4 H+ [cytosol] + 0.5 O2 [cytosol] + Ubiquinol-8 [cytosol] -> H2O [cytosol] + Ubiquinone-8 [cytosol] + 4 H+ [periplasm]. Cytochrome oxidase bo3 (ubiquinol-8: 4 protons) (periplasm), encoded by cyoA [WP_010341159_1] and WP_017907390.1 and WP_043092786.1 and WP_043092787.1.
- Glycerol 3-phosphate + Ubiquinone-8 -> Dihydroxyacetone phosphate + Ubiquinol-8 in the cytosol. Glycerol-3-phosphate dehydrogenase (ubiquinone-8), encoded by WP_043094440.1.
- Ubiquinone-8 [cytosol] + D-Glucose [extracellular space] + H2O [extracellular space] -> Ubiquinol-8 [cytosol] + D-Gluconate [extracellular space] + H+ [extracellular space]. Glucose dehydrogenase (ubiquinone-8 as acceptor), encoded by WP_043092142.1.
- Ubiquinone-8 [cytosol] + D-Glucose [periplasm] + H2O [periplasm] -> Ubiquinol-8 [cytosol] + D-Gluconate [periplasm] + H+ [periplasm]. Glucose dehydrogenase (ubiquinone-8 as acceptor) (periplasm), encoded by WP_043092142.1 or WP_043093410.1 or WP_082028851.1.
- L-Lactate + Ubiquinone-8 -> Pyruvate + Ubiquinol-8 in the cytosol. L-Lactate dehydrogenase (ubiquinone) (EC 1.1.2.3), encoded by WP_043093914.1.
- H2O + Pyruvate + Ubiquinone-8 -> Acetate + CO2 + Ubiquinol-8 in the cytosol. Pyruvate oxidase, encoded by WP_043094634.1.
- L-Lactate + Menaquinone 8 -> Menaquinol 8 + Pyruvate in the cytosol. L-Lactate dehydrogenase (menaquinone) (EC 1.1.2.3), encoded by WP_043093914.1.
- H+ + Menaquinone 8 + NADH -> Menaquinol 8 + NAD+ in the cytosol. NADH dehydrogenase (menaquinone-8 & 0 protons), encoded by WP_043091380.1 or WP_043094538.1.
- H+ + NADH + Ubiquinone-8 -> NAD+ + Ubiquinol-8 in the cytosol. NADH dehydrogenase (ubiquinone-8 ), encoded by WP_043094538.1.
- 2-Demethylmenaquinone 8 + H+ + NADH -> 2-Demethylmenaquinol 8 + NAD+ in the cytosol. NADH dehydrogenase (demethylmenaquinone-8 & 0 protons), encoded by WP_043094538.1.
- H+ + NADPH + Ubiquinone-8 -> NADP+ + Ubiquinol-8 in the cytosol. NADPH Quinone Reductase (Ubiquinone-8), encoded by WP_043091833.1 or WP_043093471.1.
- H+ + Menaquinone 8 + NADPH -> Menaquinol 8 + NADP+ in the cytosol. NADPH Quinone Reductase (Menaquinone-8), encoded by WP_043091380.1 or WP_043093471.1.
- 2-Demethylmenaquinone 8 + H+ + NADPH -> 2-Demethylmenaquinol 8 + NADP+ in the cytosol. NADPH Quinone Reductase (2-Demethylmenaquinone-8), encoded by WP_043093471.1.
- NAD+ + NADPH -> NADH + NADP+ in the cytosol. NAD transhydrogenase (EC 1.6.1.3), encoded by WP_043093051.1 and WP_043093054.1 and WP_043095230.1.
- 5 H+ + 3 NADH + Nitrite -> 2 H2O + 3 NAD+ + Ammonium in the cytosol. Nitrite Reductase (NADH) (EC 1.7.1.4), no gene assigned.
- H+ + NADPH + Ubiquinone -> NADP+ + Ubiquinol in the cytosol. QRr, encoded by WP_043094468.1.
- H+ + NADPH + Oxidized thioredoxin -> NADP+ + Reduced thioredoxin in the cytosol. Thioredoxin reductase (NADPH) (EC 1.8.1.9), encoded by WP_017908429.1 or WP_043091989.1 or WP_043092646.1 or WP_043093068.1 or WP_043093662.1 or WP_082028719.1 or (trxA [WP_010341563_1] and WP_043091989.1) or (WP_043091989.1 and WP_043092646.1).
- 2 H+ [cytosol] + 2 Ferricytochrome c [cytosol] + Ubiquinol [cytosol] -> 2 H+ [extracellular space] + 2 Ferrocytochrome c C42H53FeN8O6S2 [cytosol] + Ubiquinone [cytosol]. CYO1a, no gene assigned.
- 0.5 O2 + 2 Ferrocytochrome c C42H53FeN8O6S2 -> H2O + 2 Ferricytochrome c in the cytosol. CYO1b, encoded by RAB71_RS19385 [WP_010341611_1] and WP_017914171.1 and WP_043094365.1 and WP_052250867.1.

Genes: atpE, WP_017910291.1, WP_017910292.1, WP_017910294.1, WP_017910295.1, WP_017910296.1, WP_026143773.1, WP_043093385.1, RAB71_RS19385, WP_017914171.1, WP_043094365.1, WP_052250867.1, WP_017910339.1, WP_043093787.1, cyoA, WP_017907390.1, WP_043092786.1, WP_043092787.1, WP_043094440.1, WP_043092142.1, WP_043093410.1, WP_082028851.1, WP_043093914.1, WP_043091380.1, WP_043094538.1, WP_043091833.1, WP_043093471.1, WP_043093051.1, WP_043093054.1, WP_043095230.1, WP_043094634.1, WP_043094468.1, WP_017908429.1, WP_043091989.1, WP_043092646.1, WP_043093068.1, WP_043093662.1, WP_082028719.1, trxA